Organism: Lysinibacillus telephonicus. Proteins placed by automatic annotation (unreviewed entries).

Sub-pathway: 4-methyl-5-(2-phosphoethyl)-thiazole from 5-(2-hydroxyethyl)-4-methylthiazole
Step 1 of 1: hydroxyethylthiazole kinase (EC 2.7.1.50). Genes: thiM (EKG35_01505, A0A431UX07)
  5-(2-hydroxyethyl)-4-methylthiazole + ATP = 4-methyl-5-(2-phosphooxyethyl)-thiazole + ADP + H(+) [RHEA:24212]

Sub-pathway: thiamine phosphate from 4-amino-2-methyl-5-diphosphomethylpyrimidine and 4-methyl-5-(2-phosphoethyl)-thiazole
Step 1 of 1: thiamine phosphate synthase (EC 2.5.1.3). Genes: thiE (EKG35_01495, A0A3S0I479)
  4-methyl-5-(2-phosphooxyethyl)-thiazole + 4-amino-2-methyl-5-(diphosphooxymethyl)pyrimidine + H(+) = thiamine phosphate + diphosphate [RHEA:22328]
  2-[(2R,5Z)-2-carboxy-4-methylthiazol-5(2H)-ylidene]ethyl phosphate + 4-amino-2-methyl-5-(diphosphooxymethyl)pyrimidine + 2 H(+) = thiamine phosphate + CO2 + diphosphate [RHEA:47844]
  2-(2-carboxy-4-methylthiazol-5-yl)ethyl phosphate + 4-amino-2-methyl-5-(diphosphooxymethyl)pyrimidine + 2 H(+) = thiamine phosphate + CO2 + diphosphate [RHEA:47848]

Not placed at a step:
Member: tRNA uracil 4-sulfurtransferase (EC 2.8.1.4). Genes: thiI (EKG35_11575, A0A431UR09)
  [ThiI sulfur-carrier protein]-S-sulfanyl-L-cysteine + a uridine in tRNA + 2 reduced [2Fe-2S]-[ferredoxin] + ATP + H(+) = [ThiI sulfur-carrier protein]-L-cysteine + a 4-thiouridine in tRNA + 2 oxidized [2Fe-2S]-[ferredoxin] + AMP + diphosphate [RHEA:24176]
  [ThiS sulfur-carrier protein]-C-terminal Gly-Gly-AMP + S-sulfanyl-L-cysteinyl-[cysteine desulfurase] + AH2 = [ThiS sulfur-carrier protein]-C-terminal-Gly-aminoethanethioate + L-cysteinyl-[cysteine desulfurase] + A + AMP + 2 H(+) [RHEA:43340]
Member: aminopyrimidine aminohydrolase (EC 3.5.99.2). Genes: tenA (EKG35_01510, A0A3S0KM16)
  4-amino-5-aminomethyl-2-methylpyrimidine + H2O = 4-amino-5-hydroxymethyl-2-methylpyrimidine + NH4(+) [RHEA:31799]
  thiamine + H2O = 5-(2-hydroxyethyl)-4-methylthiazole + 4-amino-5-hydroxymethyl-2-methylpyrimidine + H(+) [RHEA:17509]

Pathway: thiamine diphosphate biosynthesis (cofactor biosynthesis) in Lysinibacillus telephonicus.
